Heparan sulfate biosynthesis in Zosterops hypoxanthus

Class: Glycan metabolism. Proteins placed by automatic annotation (unreviewed entries).

Member: [heparan sulfate]-glucosamine N-sulfotransferase (EC 2.8.2.8). Genes: Ndst1 (ZOSHYP_R00242, A0A7L2L0J2)
  alpha-D-glucosaminyl-[heparan sulfate](n) + 3'-phosphoadenylyl sulfate = N-sulfo-alpha-D-glucosaminyl-[heparan sulfate](n) + adenosine 3',5'-bisphosphate + 2 H(+) [RHEA:21980]
Member: protein xylosyltransferase (EC 2.4.2.26). Genes: Xylt1 (ZOSHYP_R03716, A0A7L2KFS6)
  L-seryl-[protein] + UDP-alpha-D-xylose = 3-O-(beta-D-xylosyl)-L-seryl-[protein] + UDP + H(+) [RHEA:50192]
Other members. Genes: Ndst2 (ZOSHYP_R00565, A0A7L2KH26), Ndst3 (ZOSHYP_R09572, A0A7L2KL80), Ndst4 (ZOSHYP_R09556, A0A7L2L191)
